Pathway: Cell adhesion molecules - Equus caballus (horse)
KEGG pathway ecb04514
Organism: Equus caballus (horse) (Eukaryotes > Animals > Mammals > Perissodactyla)
Projected from a reference pathway through KEGG orthologs, so not all of it need apply to this organism.
Class: Environmental Information Processing > Signaling molecules and interaction

Cell adhesion molecules (CAMs) are (glyco)proteins expressed on the cell surface and play a critical role in a wide array of biologic processes that include hemostasis, the immune response, inflammation, embryogenesis, and development of neuronal tissue. There are four main groups: the integrin family, the immunoglobulin superfamily, selectins, and cadherins. Membrane proteins that mediate immune cell–cell interactions fall into different categories, namely those involved in antigen recognition, costimulation and cellular adhesion. Furthermore cell-cell adhesions are important for brain morphology and highly coordinated brain functions such as memory and learning. During early development of the nervous system, neurons elongate their axons towards their targets and establish and maintain synapses through formation of cell-cell adhesions. Cell-cell adhesions also underpin axon-axon contacts and link neurons with supporting schwann cells and oligodendrocytes.

## Interactions and regulation (reference wiring, genes placed by orthology)
CD58 activates CD2.
CLDN10 group (CLDN10, CLDN14, CLDN18, CLDN8, CLDN17, CLDN19, CLDN2, CLDN11, CLDN24, CLDN15, CLDN1, CLDN3, CLDN4, CLDN12, CLDN23, CLDN9, CLDN6, CLDN16, CLDN25, CLDN7, CLDN34, CLDN20, CLDN5, LOC100058927, 111767408 [CLDN], 111772209 [CLDN]) binds CLDN10 group.
OCLN binds OCLN.
F11R binds F11R and the complex of ITGB2/100056049 [ITGB2] + ITGAL.
The complex of ITGB2/100056049 [ITGB2] + ITGAL activates ICAM1.
ICAM3 binds the complex of ITGB2/100056049 [ITGB2] + ITGAL.
NECTIN3 binds NECTIN1.
CD80 activates CD28, CTLA4 and CD274.
CD86 activates CD28 and CTLA4.
ICOSLG activates ICOS, CD28 and CTLA4.
VSIR activates IGSF11.
CD274 activates CD80.
EQMHCB2 group (EQMHCB2, EQMHCC1, MHCB3, EQMCE1, MHCX1, 100049798 [MHC1], 100050473 [MHC1], 100050706 [MHC1], 100051657 [MHC1], 100053918 [MHC1], 100054114 [MHC1], 100054397 [MHC1], 100054448 [MHC1], 100056062 [MHC1], 100056099 [MHC1], 100056182 [MHC1], 100056231 [MHC1], 100056309 [MHC1], 100057920 [MHC1], 100059994 [MHC1], 100060096 [MHC1]) activates CD8A/CD8B and 111772100 [TRAV]/106783094 [TRBV].
ICAM3/ICAM1/ICAM2 activates the complex of ITGB2/100056049 [ITGB2] + ITGAL.
F11R binds JAM2 and JAM3.
JAM3 binds JAM2 and JAM3.
JAM2 binds JAM2 and JAM3.
ESAM binds ESAM.
CDH5 binds CDH5.
ICAM2 binds the complex of ITGB2/100056049 [ITGB2] + ITGAL and the complex of ITGB2/100056049 [ITGB2] + ITGAM.
The complex of ITGB2/100056049 [ITGB2] + ITGAM activates ICAM1.
JAM3 binds the complex of ITGB2/100056049 [ITGB2] + ITGAM.
CDH2 activates CDH2.
L1CAM binds NCAM1/NCAM2 and L1CAM.
NCAM1/NCAM2 binds NCAM1/NCAM2.
CADM1 binds CADM1.
NEGR1 binds NEGR1.
NFASC binds the complex of CNTNAP1 + CNTN1.
CNTN2 binds the complex of CNTNAP2/111773318 [CNTNAP2] + CNTN2.
NECTIN1 activates NECTIN1.
CDH1 activates CDH1.
DRA group (DRA, DRB, DQA, DQB, 100060531 [MHC2], 100060697 [MHC2], 100060770 [MHC2], 100060996 [MHC2], 100061035 [MHC2], 100061127 [MHC2], 111767457 [MHC2]) activates CD4 and 111772100 [TRAV]/106783094 [TRBV].
CD274 activates PDCD1.
CD40 binds CD40LG.
100070567 [PVR] activates CD226 and TIGIT.
NECTIN2 activates CD226 and TIGIT.
NECTIN3 activates TIGIT.
PECAM1 binds PECAM1.
CD99/CD99L2 binds CD99/CD99L2.
The complex of ITGA9 + ITGB1 activates VCAM1.
VCAM1 binds the complex of ITGB7 + ITGA4.
JAM2 binds the complex of ITGB1 + ITGA4.
The complex of ITGB1 + ITGA4 activates VCAM1.
LRRC4C activates NTNG1.
LRRC4 activates NTNG2.
LRRC4B activates PTPRF.
MPZ binds MPZ.
MAG binds MAG.
CDH1 binds CDH1.
CDH2 binds CDH2.
PDCD1LG2 activates PDCD1.
ALCAM binds CD6.
CD40LG activates CD40.
CD28 activates CD80.
CD58 binds CD2.
JAM3 binds the complex of ITGB2/100056049 [ITGB2] + ITGAM.
SELP binds SELPLG.
SELPLG activates SELP and SELE.
SELE binds GLG1.
CD34 binds SELL.
SELL binds MADCAM1.
MADCAM1 binds the complex of ITGB7 + ITGA4.
NRXN1/NRXN2/NRXN3 activates NLGN4X group (NLGN4X, NLGN3, NLGN1, NLGN2).
PTPRS binds SLITRK1 group (SLITRK1, SLITRK2, SLITRK4, SLITRK5, SLITRK6).
PTPRD binds SLITRK3.
NECTIN2 binds NECTIN3.
The complex of ITGB2/100056049 [ITGB2] + ITGAL activates CD226 and ICAM3/ICAM1/ICAM2.
ICAM3/ICAM1/ICAM2 activates the complex of ITGB2/100056049 [ITGB2] + ITGAL.
ICAM3/ICAM1/ICAM2 binds the complex of ITGB2/100056049 [ITGB2] + ITGAL.
ICAM2 binds the complex of ITGB2/100056049 [ITGB2] + ITGAL.
PECAM1 activates PECAM1.
CNTN1 activates NRCAM.
NCAM1/NCAM2 activates NCAM1/NCAM2.
CADM3 binds CADM3.
PTPRM binds PTPRM.
NFASC binds the complex of CNTNAP1 + CNTN1.
CDH3 binds CDH3.
PTPRC binds CD22.
SPN binds SIGLEC1.
ICAM3/ICAM1/ICAM2 binds the complex of ITGB2/100056049 [ITGB2] + ITGAL.
JAML binds CXADR.
L1CAM activates L1CAM.
CNTN2 binds CNTN2 and L1CAM.
CNTN2 binds the complex of CNTNAP2/111773318 [CNTNAP2] + CNTN2.
CDH4 activates CDH4.
CDH15 binds CDH15.

## Genes
SELP (100009695): P-selectin [K06496]
SELE (100033910): E-selectin precursor [K06494]
MPZ (100034024): myelin protein P0 precursor [K06770]
SELPLG (100034025): P-selectin glycoprotein ligand 1 precursor [K06544]
CD40 (100034049): tumor necrosis factor receptor superfamily member 5 precursor [K03160]
CD2 (100034205): T-cell surface antigen CD2 precursor [K06449]
EQMHCB2 (100034210): MHC class I heavy chain precursor [K06751]
EQMHCC1 (100034211): MHC class I heavy chain precursor [K06751]
MHCB3 (100034212): MHC class I heavy chain precursor [K06751]
100049798: class I histocompatibility antigen, Gogo-OKO alpha chain isoform X12 [K06751]
CNTN1 (100049925): contactin-1 isoform X1 [K06759]
LRRC4C (100049944): leucine-rich repeat-containing protein 4C [K07523]
CNTN2 (100050179): contactin-2 isoform X1 [K06760]
SLITRK1 (100050220): SLIT and NTRK-like protein 1 precursor [K25832]
VCAM1 (100050252): vascular cell adhesion protein 1 precursor [K06527]
SLITRK5 (100050289): SLIT and NTRK-like protein 5 [K25836]
100050473: class I histocompatibility antigen, Gogo-B*0103 alpha chain isoform X1 [K06751]
CLDN10 (100050509): claudin-10 [K06087]
EQMCE1 (100050550): MHC class I antigen 3.7 precursor [K06751]
100050706: saoe class I histocompatibility antigen, A alpha chain isoform X1 [K06751]
NLGN4X (100050709): neuroligin-4, X-linked isoform X2 [K07378]
MAG (100050806): myelin-associated glycoprotein isoform X1 [K06771]
NRCAM (100050997): neuronal cell adhesion molecule isoform X1 [K06756]
100051657: 7-51 putative nonclassical MHC class I antigen precursor [K06751]
CD274 (100051703): programmed cell death 1 ligand 1 [K06745]
CD34 (100051718): hematopoietic progenitor cell antigen CD34 isoform X1 [K06474]
CLDN14 (100051767): claudin-14 [K06087]
CDH15 (100051771): cadherin-15 [K06809]
PTPRD (100051885): receptor-type tyrosine-protein phosphatase delta [K06777; EC 3.1.3.48]
DRA (100051944): MHC class II DR alpha chain precursor [K06752]
DRB (100052006): MHC class II DR-beta chain precursor [K06752]
CD276 (100052046): CD276 antigen [K06746]
DQA (100052063): MHC class II DQ-alpha chain [K06752]
DQA (100052125): MHC class II DQ-alpha chain precursor [K06752]
DQB (100052184): MHC class II DQ-beta chain precursor [K06752]
DQA (100052249): MHC class II DQ-alpha precursor [K06752]
DRB (100052310): MHC class II DR-beta chain precursor [K06752]
DRB (100052364): MHC class II DR-beta chain precursor [K06752]
CNTNAP1 (100052467): contactin-associated protein 1 [K07379]
CD4 (100052502): T-cell surface glycoprotein CD4 isoform X2 [K06454]
CD8B (100052855): T-cell surface glycoprotein CD8 beta chain [K06459]
NRXN1 (100052908): neurexin-1 isoform X1 [K07377]
PTPRF (100053205): receptor-type tyrosine-protein phosphatase F isoform X1 [K05695; EC 3.1.3.48]
CADM3 (100053379): cell adhesion molecule 3 isoform X1 [K06780]
CLDN18 (100053444): claudin-18 isoform X1 [K06087]
ITGB8 (100053462): integrin beta-8 [K06591]
NEGR1 (100053464): neuronal growth regulator 1 precursor [K06775]
CLDN8 (100053505): claudin-8 [K06087]
CLDN17 (100053552): claudin-17 [K06087]
CLDN19 (100053591): claudin-19 [K06087]
JAM2 (100053905): junctional adhesion molecule B [K06735]
100053918: HLA class I histocompatibility antigen, B-46 alpha chain isoform X2 [K06751]
100054114: HLA class I histocompatibility antigen, alpha chain G isoform X1 [K06751]
ITGA9 (100054374): integrin alpha-9 isoform X1 [K06585]
100054397: saoe class I histocompatibility antigen, A alpha chain [K06751]
100054448: HLA class I histocompatibility antigen, alpha chain G isoform X3 [K06751]
NFASC (100054575): neurofascin isoform X3 [K06757]
CD40LG (100054624): CD40 ligand isoform X1 [K03161]
CLDN2 (100054776): claudin-2 isoform X1 [K06087]
ITGB1 (100055024): integrin beta-1 precursor [K05719]
GLG1 (100055066): Golgi apparatus protein 1 [K06816]
SLITRK2 (100055684): SLIT and NTRK-like protein 2 [K25833]
SLITRK4 (100055730): SLIT and NTRK-like protein 4 isoform X1 [K25835]
NLGN3 (100055823): neuroligin-3 isoform X2 [K07378]
NRXN2 (100055880): neurexin-2-beta isoform X1 [K07377]
100056049: integrin beta-2 [K06464]
100056062: MHC class I antigen 9.2 precursor [K06751]
100056099: HLA class I histocompatibility antigen, alpha chain G isoform X1 [K06751]
ITGB2 (100056128): integrin beta-2 [K06464]
100056182: HLA class I histocompatibility antigen, B-40 alpha chain isoform X1 [K06751]
ITGA8 (100056217): integrin alpha-8 [K06584]
100056231: saoe class I histocompatibility antigen, A alpha chain-like [K06751]
100056309: HLA class I histocompatibility antigen, B-15 alpha chain-like [K06751]
MHCX1 (100056391): MHC class I antigen 3.5 precursor [K06751]
SLITRK6 (100056458): SLIT and NTRK-like protein 6 precursor [K25837]
LRRC4 (100056742): leucine-rich repeat-containing protein 4 [K16351]
ICOSLG (100057048): ICOS ligand isoform X1 [K06710]
CLDN11 (100057644): claudin-11 [K06087]
CDH4 (100057648): cadherin-4 [K06797]
100057920: HLA class I histocompatibility antigen, Cw-12 alpha chain isoform X2 [K06751]
NLGN1 (100058013): neuroligin-1 isoform X3 [K07378]
ICAM3 (100058074): intercellular adhesion molecule 3 [K06486]
ICAM1 (100058207): intercellular adhesion molecule 1 [K06490]
SELL (100058663): L-selectin isoform X1 [K06495]
CLDN24 (100058890): putative claudin-24 [K06087]
LOC100058927 (100058927): claudin-22 [K06087]
L1CAM (100059024): neural cell adhesion molecule L1 isoform X1 [K06550]
PDCD1LG2 (100059542): programmed cell death 1 ligand 2 [K06708]
CLDN15 (100059555): claudin-15 [K06087]
NRXN3 (100059645): neurexin 3 isoform X14 [K07377]
PTPRM (100059664): receptor-type tyrosine-protein phosphatase mu isoform X1 [K05693; EC 3.1.3.48]
SDC2 (100059727): syndecan-2 isoform X2 [K16336]
CLDN1 (100059811): claudin-1 [K06087]
CLDN3 (100059922): claudin-3 [K06087]
CLDN4 (100059948): claudin-4 [K06087]
100059994: HLA class I histocompatibility antigen, B-15 alpha chain isoform X1 [K06751]
CD226 (100060036): CD226 antigen isoform X1 [K06567]
100060096: H-2 class I histocompatibility antigen, Q9 alpha chain-like [K06751]
CNTNAP2 (100060296): contactin-associated protein-like 2 [K07380]
DQB (100060320): MHC class II DQ-beta chain precursor [K06752]
CLDN12 (100060361): claudin-12 [K06087]
NTNG1 (100060362): netrin-G1 isoform X1 [K07522]
100060531: HLA class II histocompatibility antigen, DQ beta 2 chain isoform X1 [K06752]
100060697: DLA class II histocompatibility antigen, DR-1 beta chain-like [K06752]
CD86 (100060767): T-lymphocyte activation antigen CD86 isoform X5 [K05413]
100060770: HLA class II histocompatibility antigen, DO beta chain isoform X1 [K06752]
100060996: HLA class II histocompatibility antigen, DM beta chain isoform X1 [K06752]
100061035: HLA class II histocompatibility antigen, DM alpha chain-like precursor [K06752]
100061127: HLA class II histocompatibility antigen, DO alpha chain [K06752]
ALCAM (100061848): CD166 antigen isoform X1 [K06547]
PTPRC (100061950): receptor-type tyrosine-protein phosphatase C precursor [K06478; EC 3.1.3.48]
CD6 (100062081): T-cell differentiation antigen CD6 isoform X1 [K06456]
NCAM1 (100062164): neural cell adhesion molecule 1 isoform X9 [K06491]
CADM1 (100062374): cell adhesion molecule 1 isoform X4 [K06781]
JAML (100062876): junctional adhesion molecule-like [K28137]
NEO1 (100063194): neogenin isoform X1 [K06766]
SLITRK3 (100063273): SLIT and NTRK-like protein 3 [K25834]
CLDN23 (100063403): claudin-23 [K06087]
NECTIN1 (100063411): nectin-1 [K06081]
ITGB7 (100063747): integrin beta-7 isoform X2 [K06590]
ITGA6 (100064056): integrin alpha-6 isoform X1 [K06485]
PECAM1 (100064309): platelet endothelial cell adhesion molecule precursor [K06471]
CD99 (100064394): CD99 antigen isoform X1 [K06520]
ICAM2 (100064400): intercellular adhesion molecule 2 isoform X1 [K06523]
ITGAM (100064803): integrin alpha-M isoform X1 [K06461]
CDH2 (100065078): cadherin-2 [K06736]
CDH5 (100065253): cadherin-5 [K06533]
VCAN (100065275): versican core protein isoform X1 [K06793]
NECTIN2 (100065463): nectin-2 isoform X2 [K06531]
ITGAL (100065508): integrin alpha-L isoform X2 [K05718]
SPN (100065743): leukosialin [K06477]
CLDN9 (100065810): claudin-9 [K06087]
CLDN6 (100065839): claudin-6 [K06087]
CD58 (100066062): lymphocyte function-associated antigen 3 isoform X1 [K06492]
VTCN1 (100066328): V-set domain-containing T-cell activation inhibitor 1 isoform X2 [K06747]
SIGLEC1 (100066351): sialoadhesin isoform X1 [K06548]
F11R (100066720): junctional adhesion molecule A [K06089]
CD8A (100066774): T-cell surface glycoprotein CD8 alpha chain isoform X1 [K06458]
CDH3 (100066779): cadherin-3 isoform X1 [K06796]
CDH1 (100066844): cadherin-1 [K05689]
NCAM2 (100067189): neural cell adhesion molecule 2 isoform X1 [K06491]
CXADR (100067795): coxsackievirus and adenovirus receptor isoform X1 [K06788]
CD28 (100067829): T-cell-specific surface glycoprotein CD28 [K06470]
ITGA4 (100067886): integrin alpha-4 isoform X1 [K06483]
CTLA4 (100067931): cytotoxic T-lymphocyte protein 4 isoform X1 [K06538]
PDCD1 (100067948): programmed cell death protein 1 isoform X1 [K06744]
ICOS (100067953): inducible T-cell costimulator isoform X2 [K06713]
CLDN16 (100068635): LOW QUALITY PROTEIN: claudin-16 [K06087]
ITGAV (100068706): integrin alpha-V isoform X1 [K06487]
NTNG2 (100069501): netrin-G2 isoform X1 [K16359]
CD99L2 (100069582): CD99 antigen-like protein 2 isoform X1 [K06520]
SDC3 (100070525): syndecan-3 [K16337]
100070567: poliovirus receptor homolog isoform X1 [K06539]
CLDN25 (100070727): putative claudin-25 [K06087]
SDC4 (100070934): syndecan-4 [K16338]
CD80 (100071012): T-lymphocyte activation antigen CD80 [K05412]
IGSF11 (100071118): immunoglobulin superfamily member 11 isoform X2 [K06791]
TIGIT (100071301): T-cell immunoreceptor with Ig and ITIM domains [K16350]
NECTIN3 (100071640): nectin-3 isoform X1 [K06592]
SDC1 (100071892): syndecan-1 isoform X1 [K06257]
ESAM (100072264): endothelial cell-selective adhesion molecule [K06787]
JAM3 (100072872): junctional adhesion molecule C isoform X1 [K06785]
CLDN7 (100072960): claudin-7 [K06087]
NLGN2 (100072981): neuroligin-2 isoform X1 [K07378]
OCLN (100073306): occludin isoform X1 [K06088]
LRRC4B (100146202): leucine-rich repeat-containing protein 4B [K16360]
CD22 (100146402): B-cell receptor CD22 isoform X2 [K06467]
CLDN34 (100630336): claudin-34 [K06087]
CLDN20 (100630753): LOW QUALITY PROTEIN: claudin-20 [K06087]
CLDN5 (102149057): claudin-5 [K06087]
MADCAM1 (102149135): mucosal addressin cell adhesion molecule 1 [K06779]
PTPRS (102149682): receptor-type tyrosine-protein phosphatase S isoform X1 [K06778; EC 3.1.3.48]
VSIR (102149832): V-type immunoglobulin domain-containing suppressor of T-cell activation [K23268]
106783094: T-cell receptor beta chain V region [K10785]
111767408: claudin-18 isoform X1 [K06087]
111767457: DLA class II histocompatibility antigen, DR-1 beta chain-like [K06752]
111772100: T cell receptor alpha chain V region [K10784]
111772209: claudin-18 isoform X1 [K06087]
111773318: contactin-associated protein-like 2 isoform X1 [K07380]

## Related pathways
Adherens junction; Tight junction; Complement and coagulation cascades; T cell receptor signaling pathway; Leukocyte transendothelial migration

## References
Barclay AN. Membrane proteins with immunoglobulin-like domains--a master superfamily of interaction molecules. Semin Immunol 15:215-23 (2003) doi:10.1016/S1044-5323(03)00047-2
Sharpe AH and Freeman GJ. The B7-CD28 superfamily. Nat Rev Immunol 2:116-26 (2002) doi:10.1038/nri727
Grewal IS and Flavell RA. CD40 and CD154 in cell-mediated immunity. Annu Rev Immunol 16:111-35 (1998) PMID:9597126
Dardalhon V et al. CD226 is specifically expressed on the surface of Th1 cells and regulates their expansion and effector functions. J Immunol 175:1558-65 (2005) doi:10.4049/jimmunol.175.3.1558
Montoya MC et al. Cell adhesion and polarity during immune interactions. Immunol Rev 186:68-82 (2002) doi:10.1034/j.1600-065X.2002.18607.x
Dejana E. Endothelial cell-cell junctions: happy together. Nat Rev Mol Cell Biol 5:261-70 (2004) doi:10.1038/nrm1357
Bazzoni G. The JAM family of junctional adhesion molecules. Curr Opin Cell Biol 15:525-30 (2003) doi:10.1016/S0955-0674(03)00104-2
Becker BF et al. Endothelial function and hemostasis. Z Kardiol 89:160-7 (2000) doi:10.1007/PL00007320
Elangbam CS et al. Cell adhesion molecules--update. Vet Pathol 34:61-73 (1997) PMID:9150551
Muller WA. Leukocyte-endothelial-cell interactions in leukocyte transmigration and the inflammatory response. Trends Immunol 24:327-34 (2003) doi:10.1016/S1471-4906(03)00117-0
Yamagata M et al. Synaptic adhesion molecules. Curr Opin Cell Biol 15:621-32 (2003) doi:10.1016/S0955-0674(03)00107-8
Ethell IM and Pasquale EB. Molecular mechanisms of dendritic spine development and remodeling. Prog Neurobiol 75:161-205 (2005) doi:10.1016/j.pneurobio.2005.02.003
Benson DL et al. Making memories stick: cell-adhesion molecules in synaptic plasticity. Trends Cell Biol 10:473-82 (2000) doi:10.1016/S0962-8924(00)01838-9
Rosdahl JA et al. Protein kinase C delta (PKCdelta) is required for protein tyrosine phosphatase mu (PTPmu)-dependent neurite outgrowth. Mol Cell Neurosci 19:292-306 (2002) doi:10.1006/mcne.2001.1071
Dunican DJ and Doherty P. The generation of localized calcium rises mediated by cell adhesion molecules and their role in neuronal growth cone motility. Mol Cell Biol Res Commun 3:255-63 (2000) doi:10.1006/mcbr.2000.0225
Girault JA and Peles E. Development of nodes of Ranvier. Curr Opin Neurobiol 12:476-85 (2002) doi:10.1016/S0959-4388(02)00370-7
Arroyo EJ and Scherer SS. On the molecular architecture of myelinated fibers. Histochem Cell Biol 113:1-18 (2000) doi:10.1007/s004180050001
Salzer JL. Polarized domains of myelinated axons. Neuron 40:297-318 (2003) doi:10.1016/S0896-6273(03)00628-7
Irie K et al. Roles and modes of action of nectins in cell-cell adhesion. Semin Cell Dev Biol 15:643-56 (2004) doi:10.1016/j.semcdb.2004.09.002
Nakanishi H and Takai Y. Roles of nectins in cell adhesion, migration and polarization. Biol Chem 385:885-92 (2004) doi:10.1515/BC.2004.116
Siu MK and Cheng CY. Extracellular matrix: recent advances on its role in junction dynamics in the seminiferous epithelium during spermatogenesis. Biol Reprod 71:375-91 (2004) doi:10.1095/biolreprod.104.028225
Lee NP and Cheng CY. Adaptors, junction dynamics, and spermatogenesis. Biol Reprod 71:392-404 (2004) doi:10.1095/biolreprod.104.027268
Inagaki M et al. Roles of cell-adhesion molecules nectin 1 and nectin 3 in ciliary body development. Development 132:1525-37 (2005) doi:10.1242/dev.01697
Marthiens V et al. Cadherin-based cell adhesion in neuromuscular development. Biol Cell 94:315-26 (2002) doi:10.1016/S0248-4900(02)00005-9
Krauss RS et al. Close encounters: regulation of vertebrate skeletal myogenesis by cell-cell contact. J Cell Sci 118:2355-62 (2005) doi:10.1242/jcs.02397
